AGORA2 Clostridiales incertae sedis nov ERR1022419: Aminosugar metabolism
Organism: Clostridiales incertae sedis nov ERR1022419
8 reactions and 7 genes.

reaction | equation | compartment | EC | gene rule | PMID
GF6PTA: Glutamine-Fructose-6-Phosphate Transaminase | D-Fructose 6-phosphate + L-glutamine → D-Glucosamine 6-phosphate + L-glutamate | cytosol | 2.6.1.16 | Clostridiales_incertae_sedis_nov_ERR1022419.RAST.CDS.1337 | -
UAGDP: UDP-N-Acetylglucosamine Diphosphorylase | N-Acetyl-D-glucosamine 1-phosphate + H+ + UTP → Diphosphate + UDP-N-acetyl-alpha-D-glucosamine(2-) | cytosol | 2.7.7.23 | Clostridiales_incertae_sedis_nov_ERR1022419.RAST.CDS.148 and Clostridiales_incertae_sedis_nov_ERR1022419.RAST.CDS.148 | -
UAG2E: UDP-N-acetylglucosamine 2-epimerase | UDP-N-acetyl-alpha-D-glucosamine(2-) ⇌ UDP-N-acetyl-D-mannosamine | cytosol | 5.1.3.14 | Clostridiales_incertae_sedis_nov_ERR1022419.RAST.CDS.1773 or Clostridiales_incertae_sedis_nov_ERR1022419.RAST.CDS.383 | -
UACMAMAT: beta-1,4-N-acetylmannosaminyltransferase | UDP-N-acetyl-D-mannosamine + Undecaprenyl diphospho N-acetyl-glucosamine ⇌ N-Acetyl-beta-D-mannosaminyl-1,4-N-acetyl-D- glucosaminyldiphosphoundecaprenol + H+ + UDP | cytosol | 2.4.1.187 | - | -
UAG2EMA: UDP-N-acetyl-D-glucosamine 2-epimerase (Hydrolysis) | H2O + UDP-N-acetyl-alpha-D-glucosamine(2-) ⇌ N-acetyl-D-mannosamine + H+ + UDP | cytosol | 3.2.1.183, 5.1.3.14, 5.1.3.7 | Clostridiales_incertae_sedis_nov_ERR1022419.RAST.CDS.1773 or Clostridiales_incertae_sedis_nov_ERR1022419.RAST.CDS.383 | -
UAG4E: UDP-N-Acetylglucosamine 4-Epimerase | UDP-N-acetyl-alpha-D-glucosamine(2-) ⇌ UDP-N-acetyl-D-galactosamine(2-) | cytosol | 5.1.3.7 | - | -
UAGAAT: UDP-N-acetylglucosamine acyltransferase | (R)-3-Hydroxytetradecanoyl-[acyl-carrier protein] + UDP-N-acetyl-alpha-D-glucosamine(2-) ⇌ acyl carrier protein + UDP-3-O-(3-hydroxytetradecanoyl)-N-acetylglucosamine | cytosol | 2.3.1.129 | Clostridiales_incertae_sedis_nov_ERR1022419.RAST.CDS.1311 or Clostridiales_incertae_sedis_nov_ERR1022419.RAST.CDS.2856 | -
UAGCVT_r: UDP-N-acetylglucosamine 1-carboxyvinyltransferase (EC 2.5.1.7) | Phosphoenolpyruvate + UDP-N-acetyl-alpha-D-glucosamine(2-) ⇌ phosphate + UDP-N-acetyl-3-O-(1-carboxyvinyl)-D-glucosamine | cytosol | 2.5.1.7 | Clostridiales_incertae_sedis_nov_ERR1022419.RAST.CDS.4327 | -

Genes: Clostridiales_incertae_sedis_nov_ERR1022419.RAST.CDS.1337, Clostridiales_incertae_sedis_nov_ERR1022419.RAST.CDS.1773, Clostridiales_incertae_sedis_nov_ERR1022419.RAST.CDS.383, Clostridiales_incertae_sedis_nov_ERR1022419.RAST.CDS.1311, Clostridiales_incertae_sedis_nov_ERR1022419.RAST.CDS.2856, Clostridiales_incertae_sedis_nov_ERR1022419.RAST.CDS.4327, Clostridiales_incertae_sedis_nov_ERR1022419.RAST.CDS.148